MapMan bin: Protein translocation > mitochondrion > inner mitochondrion membrane TIM22 insertion system > component Tim10
Species: Zea mays
Database: MapMan bin assignment (MapMan store resource 537)
Identifier: 23.2.4.4
Parent bin: Protein translocation > mitochondrion > inner mitochondrion membrane TIM22 insertion system

Genes assigned to this bin (2):
- LOC100282321 (uncharacterized LOC100282321)
- LOC100285900 (uncharacterized LOC100285900)
